Predicted complex NMT2-PRPS2
Organism: Homo sapiens
Complex Portal accession: CPX-11412

Components:
- NMT2 (Glycylpeptide N-tetradecanoyltransferase 2, UniProt O60551)
- PRPS2 (Ribose-phosphate pyrophosphokinase 2, UniProt P11908)

hu.MAP: huMAP3_00367.1
Evidence: machine learning method evidence used in automatic assertion (ECO:0008004)